DNA damage response > nonhomologous end-joining (NHEJ) repair > Ku70-Ku80 helicase complex > component KU70
Brassica napus, MapMan bin assignment (PLAZA 5.0)

Identifier: 14.4.1.1
Parent bin: DNA damage response > nonhomologous end-joining (NHEJ) repair > Ku70-Ku80 helicase complex

Genes assigned to this bin (2):
- C05p15280
- A06p12870
